DNA replication in Aedes aegypti

Class: Genetic information processing. Proteins placed by automatic annotation (unreviewed entries).

Member: ribonucleoside-diphosphate reductase (EC 1.17.4.1). Genes: RNR1 (Q8WRS8), 5573651 (A0A1S4FQW9)
  a 2'-deoxyribonucleoside 5'-diphosphate + [thioredoxin]-disulfide + H2O = a ribonucleoside 5'-diphosphate + [thioredoxin]-dithiol [RHEA:23252]
